One subsystem of EMBL GEMs Slackia heliotrinireducens DSM 20476, a genome-scale metabolic model of Slackia heliotrinireducens DSM 20476: 15 reactions and 11 genes.
The model file names no subsystems; reactions are grouped by the subsystem or pathway that their identifiers have in BiGG, VMH, KEGG or MetaCyc, so a group may be only a fragment of its pathway.

reaction | equation | compartment | EC | gene rule | PMID
Cystathionine b-lyase | L-Cystathionine + H2O → L-Homocysteine + Ammonium + Pyruvate | cytosol | 4.4.1.8 | WP_012798203.1 or WP_012798231.1 | -
Adenosylhomocysteinase | S-Adenosyl-L-homocysteine + H2O ⇌ Adenosine + L-Homocysteine | cytosol | 3.3.1.1 | WP_012798871.1 | -
Methionine synthase | 5-Methyltetrahydrofolate + L-Homocysteine → H+ + L-Methionine + 5,6,7,8-Tetrahydrofolate | cytosol | 2.1.1.13 | WP_050749660.1 | -
Methionine adenosyltransferase | ATP + H2O + L-Methionine → S-Adenosyl-L-methionine + Phosphate + Diphosphate | cytosol | 2.5.1.6 | WP_012798128.1 | -
Cytosine 5 methyltransferase | S-Adenosyl-L-methionine + Cytosine ⇌ S-Adenosyl-L-homocysteine + H+ + 5-Methylcytosine | cytosol | 2.1.1.37 | - | -
S-adenosylhomocysteine nucleosidase | S-Adenosyl-L-homocysteine + H2O → Adenine + S-Ribosyl-L-homocysteine | cytosol | 3.2.2.9 | WP_083762291.1 | -
Methionine g lyase | H2O + L-Methionine → 2-Oxobutanoate + Ammonium + Methanethiol | cytosol | 4.4.1.11 | WP_012799816.1 | -
Methionine oxidation (spontaneous) | Hydrogen peroxide + L-Methionine → H2O + L-Methionine Sulfoxide | cytosol | - | none (spontaneous) | -
L-methionine-S-oxide reductase | L-Methionine Sulfoxide + Reduced thioredoxin → H2O + L-Methionine + Oxidized thioredoxin | cytosol | 1.8.4.14 | WP_050749614.1 | -
Methionine oxidation 2 (spontaneous) | Hydrogen peroxide + L-Methionine → H2O + L-methionine-R-sulfoxide | cytosol | - | none (spontaneous) | -
L-methionine-R-sulfoxide reductase | L-methionine-R-sulfoxide + Reduced thioredoxin → H2O + L-Methionine + Oxidized thioredoxin | cytosol | 1.8.4.14 | WP_050749614.1 | -
Homoserine O trans acetylase | Acetyl-CoA + L-Homoserine ⇌ CoA + O Acetyl L homoserine | cytosol | 2.3.1.31 | WP_012797650.1 or WP_012798624.1 | -
O acetylhomoserine  thiol  lyase | Hydrogen sulfide + O Acetyl L homoserine → Acetate + H+ + L-Homocysteine | cytosol | 2.5.1.49 | WP_012797650.1 or WP_012798625.1 | -
Homoserine O-succinyltransferase | L-Homoserine + Succinyl-CoA → CoA + O-Succinyl-L-homoserine | cytosol | 2.3.1.46 | WP_012798624.1 | -
O-succinylhomoserine lyase (H2S) | Hydrogen sulfide + O-Succinyl-L-homoserine → H+ + L-Homocysteine + Succinate | cytosol | 2.5.1.48 | WP_012797650.1 | -

Genes: WP_012798871.1, WP_083762291.1, WP_012797650.1, WP_012798625.1, WP_012798203.1, WP_012798231.1, WP_012798624.1, WP_012798128.1, WP_012799816.1, WP_050749660.1, WP_050749614.1

Subsystem: Methionine Metabolism